Organism: Lactuca sativa
Source: MapMan bin assignment (PLAZA 5.0)

Genes assigned to this bin (2):
- Lsat_1_v5_gn_9_5201
- Lsat_1_v5_gn_5_52200

MapMan bin: DNA damage response > homologous recombination repair (HR) > repair factor (MDC1)
Identifier: 14.3.5
Parent bin: DNA damage response > homologous recombination repair (HR)
